L-phenylalanine degradation in Caballeronia pedi

Class: Amino-acid degradation. Proteins placed by automatic annotation (unreviewed entries).

Sub-pathway: acetoacetate and fumarate from L-phenylalanine
Step 4 of 6: homogentisate 1,2-dioxygenase (EC 1.13.11.5). Genes: hmgA (AWB80_00415, A0A157Z7V9)
  homogentisate + O2 = 4-maleylacetoacetate + H(+) [RHEA:15449]

Not placed at a step:
Other members. Genes: AWB80_00416 (A0A157Z7X5)
